# ORUFI02G29720 targets

Organism: Oryza rufipogon
Source: PlantRegMap
Method: promoter scan with the factor's binding motif, no further support

Genes with the motif in their promoter (1361):
ORUFI03G03710, ORUFI10G15860, ORUFI04G27980, ORUFI07G02380, ORUFI07G14560, ORUFI04G14260, ORUFI01G06900, ORUFI10G06820, ORUFI04G00980, ORUFI08G24580, ORUFI02G15100, ORUFI07G16890, ORUFI03G19030, ORUFI11G14700, ORUFI02G11830, ORUFI03G31350, ORUFI05G08400, ORUFI07G25910, ORUFI10G20020, ORUFI04G08740, ORUFI07G08160, ORUFI09G21710, ORUFI10G04280, ORUFI01G22420, ORUFI02G14420,
ORUFI07G09000, ORUFI12G01690, ORUFI04G00030, ORUFI10G17360, ORUFI05G02210, ORUFI06G18220, ORUFI04G06310, ORUFI05G03020, ORUFI03G36250, ORUFI05G28690, EPlORUG00000002661, ORUFI10G07450, ORUFI11G22220, ORUFI04G30470, ORUFI07G01480, ORUFI12G17410, ORUFI07G26840, ORUFI05G13820, ORUFI08G23560, ORUFI01G37480, ORUFI07G11440, ORUFI05G23990, ORUFI02G02830, ORUFI01G28310, ORUFI01G38490,
ORUFI07G05730, ORUFI07G09560, ORUFI02G16430, ORUFI03G32180, ORUFI12G19680, ORUFI01G14150, ORUFI01G22170, ORUFI03G32110, ORUFI06G03960, ORUFI08G05860, ORUFI04G04810, ORUFI07G00390, ORUFI11G22000, ORUFI03G12060, ORUFI04G27970, ORUFI09G00160, ORUFI10G16110, ORUFI12G20280, ORUFI09G02990, ORUFI03G09370, ORUFI04G07410, ORUFI01G07820, ORUFI05G09300, ORUFI03G25120, ORUFI05G15600,
ORUFI05G19480, ORUFI04G15040, ORUFI01G28450, ORUFI07G06930, ORUFI02G20930, ORUFI03G28470, ORUFI06G30130, ORUFI01G25040, ORUFI11G01710, ORUFI12G03000, ORUFI03G35560, ORUFI06G23040, ORUFI02G37670, ORUFI10G11190, ORUFI08G17000, ORUFI04G26320, ORUFI04G02030, ORUFI04G10520, ORUFI12G14520, ORUFI12G08930, ORUFI06G15950, ORUFI10G12820, ORUFI06G16260, ORUFI03G27970, ORUFI03G16320,
ORUFI07G21360, ORUFI01G03700, ORUFI01G17730, ORUFI07G24350, EPlORUG00000002996, ORUFI12G22470, ORUFI07G14690, ORUFI10G15180, ORUFI12G07590, ORUFI06G02090, ORUFI08G22510, ORUFI05G09520, ORUFI03G28250, ORUFI11G13380, EPlORUG00000002834, ORUFI12G12460, ORUFI04G08290, ORUFI08G00830, ORUFI01G07140, EPlORUG00000001261, ORUFI03G39970, ORUFI10G04960, ORUFI09G14550, ORUFI01G43750, ORUFI12G06970,
ORUFI11G21510, EPlORUG00000000133, ORUFI01G44430, ORUFI11G23460, ORUFI03G43330, ORUFI01G29980, ORUFI09G17920, ORUFI03G23630, ORUFI05G02320, ORUFI04G23050, ORUFI04G10760, ORUFI08G06080, ORUFI02G30750, ORUFI03G17320, ORUFI02G25380, ORUFI03G17230, ORUFI04G31680, ORUFI01G09350, ORUFI04G04990, ORUFI05G05080, ORUFI09G13340, ORUFI04G10770, ORUFI06G28810, EPlORUG00000000530, ORUFI02G35760,
ORUFI01G37280, ORUFI06G01720, ORUFI08G13420, ORUFI05G18020, ORUFI02G25620, ORUFI10G09550, ORUFI08G00510, ORUFI04G15380, ORUFI09G09850, ORUFI12G12790, ORUFI07G23290, ORUFI07G09940, ORUFI02G06010, EPlORUG00000000053, ORUFI01G37920, ORUFI01G46210, ORUFI07G17670, ORUFI04G11340, ORUFI09G08050, ORUFI08G18320, ORUFI10G06360, ORUFI05G13920, ORUFI08G06910, ORUFI12G14550, ORUFI03G12070,
ORUFI08G26540, ORUFI10G05080, ORUFI06G07510, ORUFI01G40840, ORUFI01G28880, ORUFI01G26930, ORUFI07G13910, ORUFI04G08830, ORUFI12G09370, ORUFI02G05470, ORUFI05G07870, ORUFI11G21780, ORUFI01G06610, ORUFI11G02170, ORUFI02G17580, ORUFI10G16750, ORUFI04G30800, ORUFI04G26990, ORUFI04G00080, ORUFI07G21980, ORUFI12G21140, ORUFI03G06960, ORUFI08G07680, ORUFI11G03610, ORUFI03G01040,
ORUFI04G26910, ORUFI01G39200, ORUFI05G19010, ORUFI09G13000, ORUFI12G01520, ORUFI01G00200, ORUFI01G45440, ORUFI01G44810, ORUFI01G04660, ORUFI02G00340, ORUFI04G13040, ORUFI07G13530, ORUFI02G35020, ORUFI10G10710, ORUFI02G13730, ORUFI01G16340, ORUFI01G07330, ORUFI01G37390, ORUFI08G22620, ORUFI04G03360, ORUFI06G21700, ORUFI03G26270, ORUFI03G34200, ORUFI07G14100, ORUFI10G17830,
EPlORUG00000000917, ORUFI04G17820, ORUFI03G12510, ORUFI02G23140, ORUFI01G22700, ORUFI12G04370, ORUFI06G22390, ORUFI07G13520, ORUFI11G19500, ORUFI08G26290, ORUFI05G27840, EPlORUG00000002826, ORUFI11G18200, ORUFI12G11530, ORUFI04G20450, ORUFI08G13320, ORUFI01G13230, ORUFI11G07570, ORUFI10G02360, ORUFI07G25130, ORUFI12G01070, ORUFI09G09330, ORUFI12G07250, ORUFI03G43070, ORUFI02G39190,
ORUFI12G11180, ORUFI06G23140, ORUFI08G22410, ORUFI03G36700, ORUFI09G13930, ORUFI02G13030, ORUFI02G13110, ORUFI04G02160, ORUFI01G05950, ORUFI01G41940, ORUFI05G02970, ORUFI08G25390, ORUFI02G08130, ORUFI05G26540, ORUFI01G47870, ORUFI03G04230, ORUFI11G01450, ORUFI01G25250, ORUFI06G06580, EPlORUG00000000456, ORUFI12G17650, ORUFI11G03140, ORUFI09G13040, ORUFI11G01880, ORUFI11G19490,
ORUFI01G13750, ORUFI06G09750, ORUFI09G20830, ORUFI03G27480, ORUFI02G21040, ORUFI03G30460, ORUFI03G07780, ORUFI12G14510, ORUFI03G01640, ORUFI05G17710, ORUFI08G24260, ORUFI12G01350, ORUFI11G21170, ORUFI03G19820, ORUFI05G23930, ORUFI01G26890, ORUFI12G11760, ORUFI08G25190, ORUFI01G12870, ORUFI08G03000, ORUFI04G19920, ORUFI09G03120, ORUFI09G12260, ORUFI04G09450, ORUFI12G15290,
ORUFI10G17390, ORUFI02G08040, ORUFI03G20140, ORUFI11G21810, EPlORUG00000003101, ORUFI07G19450, ORUFI07G07710, ORUFI06G04020, ORUFI04G17090, ORUFI05G08360, ORUFI12G08140, ORUFI05G06760, EPlORUG00000000014, ORUFI08G00960, ORUFI08G10250, EPlORUG00000002715, ORUFI04G10030, ORUFI11G00400, ORUFI07G24530, ORUFI07G09900, ORUFI01G00740, ORUFI10G00930, ORUFI11G18290, ORUFI06G15500, ORUFI01G43380,
ORUFI07G06590, ORUFI08G00270, ORUFI03G25830, ORUFI11G07520, ORUFI03G28880, EPlORUG00000003166, ORUFI05G25100, ORUFI06G06730, ORUFI07G07800, ORUFI09G06540, ORUFI01G10250, ORUFI01G24550, EPlORUG00000002736, ORUFI03G39430, ORUFI08G00520, ORUFI03G19610, ORUFI05G17850, ORUFI02G37410, ORUFI12G09400, ORUFI04G21150, EPlORUG00000002802, ORUFI07G11100, ORUFI05G11690, ORUFI02G23420, ORUFI05G04900,
ORUFI02G20180, ORUFI04G08620, ORUFI11G18130, ORUFI03G43350, ORUFI11G18810, ORUFI10G02380, ORUFI06G13830, ORUFI02G06460, ORUFI02G31890, ORUFI02G23310, ORUFI04G16090, ORUFI01G45460, ORUFI12G22460, ORUFI10G11650, EPlORUG00000000272, ORUFI01G25360, EPlORUG00000000809, ORUFI10G07670, ORUFI05G20530, ORUFI04G10250, ORUFI12G00250, ORUFI03G14580, ORUFI02G33640, ORUFI05G02390, ORUFI07G27070,
ORUFI05G09250, ORUFI08G03780, ORUFI06G15120, ORUFI03G00390, ORUFI04G11950, ORUFI06G12630, ORUFI06G15020, ORUFI11G07600, ORUFI02G24620, ORUFI07G23130, ORUFI08G15120, ORUFI07G06160, ORUFI02G20630, ORUFI01G31160, ORUFI01G48140, ORUFI04G12120, ORUFI04G28520, ORUFI10G14130, ORUFI04G20330, ORUFI03G21950, ORUFI11G18520, ORUFI12G10420, ORUFI01G11990, ORUFI03G36400, ORUFI06G27730,
ORUFI02G05650, ORUFI01G44550, ORUFI03G36670, EPlORUG00000001398, ORUFI02G23570, ORUFI03G34440, ORUFI07G05160, ORUFI07G12690, ORUFI10G00300, ORUFI02G29050, ORUFI04G22860, ORUFI07G00810, ORUFI09G06290, ORUFI04G06030, ORUFI09G16420, ORUFI12G00240, ORUFI12G10060, ORUFI06G28300, ORUFI11G03640, ORUFI08G08050, ORUFI03G14850, ORUFI04G19050, ORUFI11G11420, ORUFI11G13670, ORUFI10G05300,
EPlORUG00000000258, ORUFI02G16110, ORUFI03G01270, ORUFI04G13480, ORUFI07G25820, ORUFI08G24470, ORUFI08G04810, ORUFI11G20070, ORUFI10G04810, ORUFI07G13380, ORUFI10G08450, ORUFI06G10050, ORUFI09G01340, ORUFI02G17610, ORUFI11G07180, ORUFI08G04400, ORUFI07G04120, ORUFI03G24160, ORUFI02G25420, EPlORUG00000000555, EPlORUG00000000264, ORUFI08G21100, ORUFI04G10350, ORUFI02G21680, ORUFI09G05270,
ORUFI11G09670, ORUFI09G09720, ORUFI04G26800, ORUFI03G16090, ORUFI02G06720, ORUFI01G30730, ORUFI07G13690, ORUFI02G25960, ORUFI05G19100, ORUFI06G00270, EPlORUG00000000978, ORUFI12G21860, ORUFI04G32160, ORUFI04G00720, ORUFI10G18110, ORUFI08G03300, ORUFI01G35750, ORUFI05G26910, ORUFI11G00320, ORUFI04G18160, ORUFI01G43970, ORUFI06G00630, ORUFI07G12380, ORUFI08G17730, ORUFI04G14670,
ORUFI01G32960, ORUFI12G22200, ORUFI08G24250, ORUFI01G26700, EPlORUG00000000266, ORUFI08G12030, ORUFI04G28980, ORUFI08G22350, ORUFI04G08630, ORUFI06G01280, ORUFI04G08820, ORUFI03G33740, ORUFI03G10770, ORUFI04G25040, ORUFI03G32900, ORUFI11G04270, ORUFI05G17700, ORUFI06G03870, ORUFI01G03180, ORUFI04G23540, ORUFI05G24490, ORUFI08G14900, ORUFI07G02030, ORUFI07G25230, ORUFI05G11240,
ORUFI07G18320, EPlORUG00000001401, EPlORUG00000002868, ORUFI03G36590, ORUFI05G01740, ORUFI03G08540, ORUFI02G20960, ORUFI09G12770, ORUFI01G33370, ORUFI10G14660, ORUFI08G09970, ORUFI01G19490, ORUFI08G18500, ORUFI05G24150, ORUFI11G09200, ORUFI08G09760, ORUFI03G39740, ORUFI11G11600, ORUFI06G14500, ORUFI01G21080, EPlORUG00000003164, ORUFI10G12150, ORUFI08G09610, ORUFI08G04030, EPlORUG00000000472,
ORUFI03G02750, ORUFI10G16100, ORUFI12G08430, ORUFI04G02770, ORUFI02G15840, ORUFI12G13530, ORUFI03G19060, ORUFI02G25600, ORUFI06G18660, EPlORUG00000003182, ORUFI06G06020, ORUFI10G13960, ORUFI11G22680, ORUFI01G12780, ORUFI12G07560, ORUFI04G13710, ORUFI02G06220, ORUFI04G10180, ORUFI06G10060, ORUFI03G23690, ORUFI01G44720, ORUFI02G18130, EPlORUG00000001791, ORUFI06G01220, EPlORUG00000000141,
ORUFI01G09400, ORUFI06G15490, ORUFI12G04930, ORUFI08G22430, ORUFI01G09210, ORUFI03G22010, ORUFI01G07090, ORUFI04G08780, ORUFI07G20120, ORUFI10G04910, ORUFI04G07360, ORUFI01G31550, ORUFI03G02050, ORUFI09G12490, ORUFI03G09470, ORUFI07G12590, ORUFI03G37570, ORUFI02G08620, ORUFI04G32570, ORUFI02G09290, ORUFI01G18640, ORUFI01G39220, EPlORUG00000001180, ORUFI08G26060, ORUFI03G22560,
ORUFI02G37820, ORUFI03G41550, ORUFI02G21670, ORUFI06G09540, ORUFI06G13180, ORUFI03G17110, ORUFI03G37690, ORUFI03G41810, EPlORUG00000000035, ORUFI12G09690, ORUFI01G44830, ORUFI04G31520, ORUFI03G37410, ORUFI10G12410, ORUFI02G20230, ORUFI02G31860, ORUFI09G19750, ORUFI06G27660, EPlORUG00000000260, ORUFI05G03040, EPlORUG00000002604, ORUFI04G28190, ORUFI03G39620, ORUFI04G29720, ORUFI02G39580,
ORUFI06G10600, ORUFI06G09130, ORUFI02G24430, ORUFI01G18370, ORUFI03G22320, ORUFI05G18640, ORUFI04G00210, ORUFI08G25100, ORUFI10G12550, EPlORUG00000002945, ORUFI04G11320, ORUFI01G01320, ORUFI11G17630, ORUFI02G21970, ORUFI04G12230, ORUFI01G24920, ORUFI06G25580, ORUFI12G06920, ORUFI08G18170, ORUFI04G15020, ORUFI06G04150, ORUFI01G36330, ORUFI11G12710, ORUFI09G16170, EPlORUG00000002671,
ORUFI11G16900, ORUFI10G07390, ORUFI01G17290, ORUFI12G07710, ORUFI12G01810, ORUFI01G07570, ORUFI11G09760, ORUFI06G10790, ORUFI01G17350, ORUFI03G40190, ORUFI04G15630, ORUFI03G02640, ORUFI01G48220, ORUFI05G07130, ORUFI09G08790, ORUFI02G26710, ORUFI11G16850, ORUFI06G02120, ORUFI01G46670, ORUFI08G21800, ORUFI07G24750, ORUFI03G18930, ORUFI04G24670, ORUFI12G16240, EPlORUG00000001402,
ORUFI11G18080, ORUFI12G05930, ORUFI03G20390, ORUFI09G03180, ORUFI10G17250, ORUFI06G22110, ORUFI10G07500, ORUFI03G30160, ORUFI03G08100, ORUFI09G14330, EPlORUG00000001568, ORUFI03G13620, ORUFI02G14990, ORUFI01G02790, ORUFI10G10740, EPlORUG00000002417, ORUFI12G14280, ORUFI04G28200, ORUFI10G10080, ORUFI11G16510, ORUFI12G07320, ORUFI01G27730, ORUFI03G07740, ORUFI01G08740, ORUFI01G42230,
ORUFI05G23610, ORUFI09G15770, ORUFI08G02120, ORUFI04G24250, ORUFI08G17920, ORUFI01G38930, ORUFI03G16810, ORUFI08G15430, ORUFI02G13480, ORUFI02G15830, ORUFI02G34100, ORUFI11G23270, ORUFI11G08340, ORUFI03G21770, ORUFI03G21080, ORUFI01G44290, ORUFI09G14850, ORUFI03G25610, ORUFI03G22440, EPlORUG00000001020, ORUFI01G02320, ORUFI10G20360, EPlORUG00000001044, ORUFI08G15410, ORUFI08G02710,
ORUFI06G24060, ORUFI06G08350, ORUFI07G09620, ORUFI05G18370, ORUFI07G05150, ORUFI05G19960, ORUFI05G25930, ORUFI08G13600, ORUFI12G17490, ORUFI06G25650, EPlORUG00000001615, ORUFI02G35810, ORUFI04G11240, ORUFI02G08720, EPlORUG00000002415, ORUFI01G42840, ORUFI10G18900, ORUFI01G15900, EPlORUG00000000938, ORUFI03G13730, ORUFI07G22440, ORUFI09G21720, ORUFI02G03980, ORUFI05G13350, ORUFI06G19460,
ORUFI12G01940, ORUFI02G35230, ORUFI02G14120, ORUFI04G16620, ORUFI11G24410, ORUFI12G20090, ORUFI03G21960, ORUFI02G13170, ORUFI03G01960, EPlORUG00000000575, ORUFI04G05500, ORUFI09G13690, ORUFI02G39090, ORUFI09G19790, ORUFI02G18560, ORUFI05G12100, ORUFI08G09910, ORUFI01G36500, ORUFI01G23540, ORUFI10G07960, ORUFI11G17240, ORUFI01G27010, ORUFI04G25450, ORUFI06G06300, ORUFI04G02940,
ORUFI06G11420, ORUFI02G03500, ORUFI09G18380, ORUFI05G29170, ORUFI02G12890, ORUFI02G14890, EPlORUG00000003085, ORUFI05G26790, ORUFI03G36730, ORUFI08G09590, ORUFI01G08090, ORUFI03G18020, EPlORUG00000001897, ORUFI08G05390, ORUFI11G20060, ORUFI01G02250, ORUFI09G19630, ORUFI02G18660, ORUFI03G19380, ORUFI12G10410, ORUFI03G32240, ORUFI10G19110, ORUFI06G00520, ORUFI03G42500, ORUFI02G30350,
ORUFI04G28550, ORUFI03G08720, ORUFI01G29150, ORUFI02G07740, ORUFI09G06130, ORUFI05G10900, ORUFI08G01360, ORUFI01G48520, ORUFI07G19030, ORUFI03G22910, ORUFI10G02100, ORUFI10G09040, ORUFI09G03100, ORUFI07G00860, ORUFI02G35580, EPlORUG00000001004, ORUFI02G23230, ORUFI08G06770, ORUFI10G18350, ORUFI09G04160, ORUFI02G03620, ORUFI08G21250, ORUFI08G00200, ORUFI11G08310, ORUFI02G03260,
ORUFI01G39410, ORUFI05G18990, ORUFI02G13470, ORUFI05G08820, ORUFI07G22760, ORUFI01G45970, ORUFI07G05890, EPlORUG00000001117, ORUFI02G34560, ORUFI05G16200, ORUFI01G09040, ORUFI05G23770, ORUFI01G25610, ORUFI12G08600, ORUFI07G14580, ORUFI03G20430, ORUFI04G10630, ORUFI07G05500, EPlORUG00000002743, ORUFI08G21470, ORUFI12G02350, EPlORUG00000003046, ORUFI02G24870, EPlORUG00000001429, ORUFI04G16420,
ORUFI05G16020, ORUFI01G35530, ORUFI03G21860, ORUFI08G13730, ORUFI11G01850, ORUFI06G01460, ORUFI12G15420, ORUFI06G11620, EPlORUG00000002617, ORUFI08G14800, ORUFI11G24280, ORUFI05G14720, ORUFI02G06060, ORUFI03G35610, ORUFI06G06380, ORUFI07G21060, ORUFI03G21450, ORUFI06G12460, ORUFI04G27070, ORUFI01G20860, ORUFI05G03910, ORUFI03G27000, ORUFI07G06090, ORUFI04G16770, ORUFI02G12810,
ORUFI02G06280, ORUFI01G00640, ORUFI12G00100, ORUFI02G27940, ORUFI01G17230, ORUFI06G30330, ORUFI03G20320, ORUFI06G29870, EPlORUG00000001627, ORUFI08G25800, ORUFI03G06090, ORUFI11G09740, ORUFI02G04350, ORUFI05G26410, ORUFI04G11850, ORUFI02G04250, ORUFI05G29710, ORUFI09G12470, ORUFI07G19010, EPlORUG00000001856, ORUFI06G28220, ORUFI05G24250, ORUFI03G28850, ORUFI03G33500, ORUFI08G11670,
ORUFI03G15160, ORUFI05G28970, ORUFI12G04350, ORUFI03G09620, ORUFI08G24430, ORUFI01G12130, ORUFI10G12290, ORUFI01G11300, ORUFI06G11960, ORUFI07G00550, ORUFI05G10710, ORUFI04G20940, ORUFI07G09210, ORUFI01G38360, ORUFI03G18420, ORUFI10G10280, ORUFI10G20520, ORUFI03G32540, ORUFI07G25900, ORUFI01G10670, EPlORUG00000000162, ORUFI03G17830, ORUFI11G14360, ORUFI09G02270, ORUFI10G15920,
ORUFI02G00230, ORUFI09G06980, ORUFI05G06890, ORUFI01G22430, ORUFI11G03430, ORUFI03G27490, ORUFI08G02030, ORUFI08G13200, EPlORUG00000001299, ORUFI07G27860, ORUFI01G37930, ORUFI12G19470, ORUFI12G19230, ORUFI01G37870, ORUFI09G08730, EPlORUG00000002797, ORUFI05G15360, ORUFI01G37090, ORUFI06G19600, EPlORUG00000003075, ORUFI12G21030, ORUFI10G09530, ORUFI12G16880, ORUFI08G16910, ORUFI12G19430,
ORUFI03G04180, ORUFI12G22600, ORUFI10G16540, ORUFI02G20790, ORUFI04G04470, ORUFI12G22610, ORUFI07G04440, ORUFI04G13490, ORUFI01G14350, ORUFI02G32760, ORUFI08G20620, ORUFI02G05350, ORUFI05G13530, ORUFI09G14910, ORUFI01G29170, ORUFI07G26260, ORUFI03G24230, ORUFI11G03590, ORUFI02G12680, EPlORUG00000003018, ORUFI05G21860, ORUFI01G40920, ORUFI01G29080, ORUFI08G25700, ORUFI02G18790,
ORUFI11G20410, ORUFI05G16840, ORUFI05G13560, EPlORUG00000002327, ORUFI04G17600, ORUFI04G00240, ORUFI01G17080, ORUFI04G15810, ORUFI03G17410, ORUFI11G02740, ORUFI01G00100, ORUFI02G20580, ORUFI09G15450, ORUFI02G19110, EPlORUG00000001496, ORUFI07G23430, ORUFI06G17020, ORUFI01G45980, ORUFI05G17830, ORUFI10G09120, ORUFI10G03860, ORUFI08G04160, ORUFI03G33550, ORUFI07G22990, ORUFI04G31460,
ORUFI01G12200, ORUFI04G21340, ORUFI01G43840, ORUFI03G08020, ORUFI01G44800, ORUFI02G31900, ORUFI08G18030, ORUFI02G34050, ORUFI11G07870, ORUFI02G02770, ORUFI02G09410, ORUFI09G05490, ORUFI06G02130, ORUFI03G35620, ORUFI02G13350, ORUFI12G03250, ORUFI04G05360, ORUFI09G01490, ORUFI05G29030, ORUFI08G25960, ORUFI02G09750, ORUFI01G35630, ORUFI03G35080, ORUFI08G23960, EPlORUG00000001079,
ORUFI01G17940, ORUFI11G06080, ORUFI06G29980, ORUFI06G11240, ORUFI04G26230, ORUFI07G06480, ORUFI12G06980, ORUFI10G02940, ORUFI03G34680, ORUFI04G14140, ORUFI03G11720, ORUFI01G39710, ORUFI12G19830, ORUFI10G19020, ORUFI06G00800, EPlORUG00000001182, ORUFI03G17600, ORUFI05G07590, ORUFI03G07700, ORUFI06G22910, ORUFI11G10360, ORUFI01G16900, ORUFI11G18030, ORUFI06G22120, EPlORUG00000002870,
ORUFI02G14840, ORUFI05G07730, ORUFI05G28220, EPlORUG00000002894, ORUFI10G16040, ORUFI01G45850, ORUFI09G10040, EPlORUG00000000184, ORUFI02G30500, ORUFI07G09320, ORUFI07G22160, ORUFI03G40870, ORUFI10G07410, ORUFI01G25070, ORUFI04G07500, ORUFI02G15280, ORUFI10G10260, ORUFI03G29800, ORUFI08G03070, ORUFI05G19090, ORUFI06G14960, ORUFI10G08810, ORUFI10G05910, ORUFI09G18040, ORUFI10G15710,
ORUFI03G27310, ORUFI02G22410, ORUFI01G42090, ORUFI05G17340, ORUFI05G29440, ORUFI07G24410, ORUFI11G07650, ORUFI01G04000, ORUFI01G32120, ORUFI01G30900, ORUFI03G32060, ORUFI11G23600, ORUFI05G12810, ORUFI11G04180, ORUFI02G28240, ORUFI03G40860, ORUFI02G26860, ORUFI04G04460, ORUFI02G03010, ORUFI11G13340, ORUFI04G08140, ORUFI05G04150, EPlORUG00000000492, ORUFI05G21640, ORUFI02G37360,
EPlORUG00000002322, ORUFI01G23500, ORUFI09G08430, ORUFI07G20980, ORUFI04G05330, ORUFI08G15690, ORUFI01G23420, ORUFI10G03760, ORUFI04G30510, ORUFI11G18700, ORUFI12G06000, ORUFI06G03790, ORUFI10G07680, ORUFI08G02410, ORUFI09G00860, ORUFI04G25010, ORUFI01G00070, ORUFI12G17500, ORUFI11G15230, ORUFI09G04990, ORUFI01G24230, ORUFI08G09870, ORUFI04G25560, ORUFI03G38100, ORUFI04G19130,
ORUFI07G04870, ORUFI08G22750, ORUFI02G23110, ORUFI05G03030, ORUFI04G09970, ORUFI07G21940, ORUFI12G12430, ORUFI04G32580, ORUFI03G33130, ORUFI05G04760, ORUFI11G06410, ORUFI01G34600, ORUFI04G03340, ORUFI07G11430, ORUFI11G15750, EPlORUG00000003148, ORUFI07G15680, ORUFI06G13050, ORUFI09G05280, EPlORUG00000003200, ORUFI03G17240, ORUFI01G30320, ORUFI01G04620, EPlORUG00000002712, ORUFI08G06850,
ORUFI03G42550, ORUFI07G08870, ORUFI05G28870, ORUFI12G02210, ORUFI03G21720, ORUFI05G08000, ORUFI09G06460, ORUFI12G13810, ORUFI11G03720, ORUFI08G20430, EPlORUG00000001023, ORUFI06G15870, ORUFI03G08390, ORUFI04G05320, ORUFI01G10270, ORUFI06G28410, ORUFI06G16630, ORUFI01G35420, ORUFI12G16330, ORUFI02G13770, ORUFI03G06000, ORUFI03G28820, ORUFI04G25090, ORUFI06G01200, EPlORUG00000000038,
ORUFI09G00080, ORUFI05G29210, ORUFI06G12960, ORUFI10G05240, ORUFI08G23320, EPlORUG00000000099, ORUFI08G08850, ORUFI01G11150, ORUFI05G07410, EPlORUG00000002414, ORUFI01G23550, ORUFI03G15400, ORUFI01G07190, ORUFI03G36950, ORUFI05G25820, ORUFI07G20020, ORUFI02G10530, ORUFI08G09620, ORUFI04G00470, ORUFI05G22640, ORUFI07G12280, ORUFI01G23530, ORUFI04G09590, ORUFI03G08570, ORUFI04G13400,
ORUFI09G16710, ORUFI04G03470, ORUFI09G07710, ORUFI08G18960, ORUFI09G16980, ORUFI10G17720, ORUFI03G05450, ORUFI08G09140, EPlORUG00000000981, ORUFI02G02340, ORUFI12G20960, ORUFI02G27930, ORUFI05G03310, ORUFI08G03640, ORUFI12G18510, ORUFI04G08720, ORUFI08G01760, ORUFI11G24440, ORUFI04G24070, ORUFI04G04830, ORUFI10G01140, ORUFI01G29750, ORUFI08G19240, ORUFI10G10660, EPlORUG00000000040,
ORUFI02G33770, ORUFI03G35260, ORUFI11G09500, ORUFI06G28920, ORUFI06G11250, ORUFI03G06550, ORUFI08G11740, ORUFI10G06190, ORUFI02G37160, ORUFI06G22050, ORUFI12G08970, ORUFI12G09820, ORUFI03G03670, ORUFI05G19120, ORUFI03G42180, ORUFI12G07660, ORUFI11G03600, ORUFI08G09640, ORUFI06G05080, ORUFI10G08320, ORUFI10G08760, ORUFI11G23760, ORUFI09G09160, ORUFI01G44070, ORUFI11G12130,
ORUFI10G08130, ORUFI11G09790, ORUFI04G03930, ORUFI07G06530, ORUFI09G05210, ORUFI01G02810, ORUFI06G29550, ORUFI04G21960, ORUFI05G06950, ORUFI10G07150, ORUFI02G13330, ORUFI09G09800, ORUFI09G06260, ORUFI01G16100, ORUFI01G16200, EPlORUG00000000015, ORUFI06G15740, ORUFI12G07720, ORUFI08G23790, ORUFI01G39050, ORUFI01G19620, ORUFI06G13380, ORUFI03G09860, ORUFI02G06260, ORUFI05G30090,
ORUFI06G12410, ORUFI05G22420, ORUFI09G18060, ORUFI02G12500, ORUFI08G15510, ORUFI01G19990, ORUFI04G14610, ORUFI06G14630, ORUFI01G08370, ORUFI01G11470, ORUFI04G07880, ORUFI06G03100, ORUFI01G00540, ORUFI01G32040, ORUFI05G02280, ORUFI08G17100, ORUFI11G05870, ORUFI03G10360, ORUFI08G18840, ORUFI01G44000, ORUFI06G07010, EPlORUG00000002597, ORUFI03G16460, ORUFI06G18560, ORUFI02G19660,
ORUFI03G17090, ORUFI12G07060, ORUFI04G11080, ORUFI04G11940, ORUFI10G10930, ORUFI02G37110, EPlORUG00000000058, ORUFI03G33300, ORUFI12G18400, ORUFI12G12660, ORUFI07G04410, ORUFI07G11990, ORUFI07G17540, ORUFI11G20580, ORUFI04G18910, ORUFI01G28920, ORUFI04G01950, ORUFI05G02070, ORUFI03G33060, ORUFI07G17520, ORUFI02G08050, ORUFI09G05150, ORUFI01G03730, ORUFI08G09240, ORUFI03G03510,
ORUFI11G14540, ORUFI05G04720, ORUFI07G20500, ORUFI12G20250, ORUFI08G20450, ORUFI04G29190, ORUFI08G13580, ORUFI02G07140, ORUFI05G06080, ORUFI02G08940, ORUFI02G30960, ORUFI09G06720, ORUFI01G07960, ORUFI02G06850, ORUFI08G19190, ORUFI11G20050, ORUFI01G05010, ORUFI03G07150, ORUFI04G10160, ORUFI06G26890, ORUFI07G15460, ORUFI07G07700, ORUFI08G15790, ORUFI02G01540, ORUFI03G04100,
ORUFI04G27450, ORUFI05G21900, ORUFI10G06080, ORUFI07G09810, EPlORUG00000001125, ORUFI01G09160, ORUFI03G41790, ORUFI11G20950, ORUFI09G15870, ORUFI01G46770, ORUFI04G31010, ORUFI03G31380, ORUFI03G20700, ORUFI01G19980, ORUFI04G29310, ORUFI08G00710, ORUFI11G17600, ORUFI02G25090, ORUFI03G12240, ORUFI08G11080, ORUFI09G11430, ORUFI03G08380, ORUFI06G28850, ORUFI10G21030, ORUFI05G16420,
ORUFI10G19220, ORUFI06G29060, ORUFI01G18330, ORUFI05G24030, ORUFI05G22460, ORUFI01G45470, ORUFI03G25970, ORUFI05G27290, ORUFI04G01350, ORUFI09G01350, ORUFI10G16890
